A KEGG organism pathway
Organism: Acidithiobacillus ferrianus (Prokaryotes > Bacteria > other Pseudomonadota > Acidithiobacillus)
Derived from the reference map by orthology, which does not show that the pathway is active here.
Only part of this genome's gene assignments is listed here.

## Interactions and regulation (reference wiring, genes placed by orthology)
- Key: -> activation, -| inhibition, => induced expression, =| repressed expression, --- binding, -+- dissociation, ..> indirect effect, -/- lost interaction, ... state change.
- D-Mannose is linked to GL267_001020 [manXa] (relation type not given)
- GL267_001020 [manXa] is linked to D-Mannose 6-phosphate (relation type not given)

## Genes
- GL267_001020: PTS sugar transporter subunit IIA [K02793; EC 2.7.1.191]
- ptsP (GL267_001030): phosphoenolpyruvate-protein phosphotransferase (PTS system enzyme I) [K08483; EC 2.7.3.9]

Name of this pathway: Phosphotransferase system (PTS) - Acidithiobacillus ferrianus
KEGG pathway afh02060
Class: Environmental Information Processing > Membrane transport
